Organism: Ricinus communis
Source: PlantRegMap
Method: promoter scan with the factor's binding motif, no further support

Genes with the motif in their promoter (1250):
27380.t000004, 27386.t000002, 27386.t000007, 27390.t000003, 27391.t000005, 27398.t000001, 27409.t000001, 27423.t000001, 27423.t000002, 27423.t000003, 27431.t000007, 27431.t000011, 27434.t000001, 27434.t000002, 27438.t000002, 27440.t000002, 27444.t000003, 27462.t000002, 27464.t000003, 27472.t000003, 27477.t000004, 27489.t000001, 27490.t000002, 27497.t000002, 27504.t000003,
27518.t000005, 27527.t000001, 27530.t000002, 27530.t000005, 27553.t000009, 27556.t000001, 27564.t000001, 27564.t000002, 27580.t000001, 27581.t000002, 27588.t000001, 27605.t000002, 27605.t000003, 27616.t000002, 27628.t000002, 27629.t000001, 27629.t000002, 27630.t000001, 27630.t000002, 27630.t000003, 27644.t000001, 27645.t000001, 27654.t000001, 27654.t000003, 27668.t000001,
27672.t000001, 27672.t000004, 27675.t000002, 27675.t000003, 27675.t000004, 27675.t000005, 27675.t000006, 27683.t000001, 27689.t000004, 27708.t000001, 27708.t000002, 27709.t000001, 27709.t000003, 27712.t000002, 27712.t000003, 27732.t000012, 27739.t000002, 27779.t000004, 27790.t000002, 27812.t000001, 27828.t000008, 27835.t000002, 27839.t000003, 27839.t000004, 27859.t000002,
27859.t000004, 27880.t000003, 27880.t000004, 27880.t000005, 27880.t000006, 27883.t000004, 27883.t000005, 27910.t000001, 27923.t000002, 27924.t000001, 27924.t000002, 27930.t000002, 27939.t000001, 27960.t000002, 27983.t000001, 27983.t000002, 27983.t000003, 28000.t000002, 28003.t000001, 28003.t000002, 28003.t000005, 28020.t000001, 28043.t000003, 28072.t000001, 28072.t000002,
28072.t000003, 28082.t000001, 28082.t000002, 28082.t000003, 28119.t000002, 28152.t000021, 28155.t000002, 28155.t000003, 28166.t000049, 28201.t000001, 28201.t000002, 28232.t000001, 28232.t000002, 28279.t000002, 28279.t000003, 28281.t000018, 28287.t000001, 28313.t000001, 28323.t000001, 28323.t000002, 28334.t000001, 28334.t000003, 28346.t000001, 28368.t000002, 28374.t000002,
28382.t000003, 28422.t000003, 28422.t000004, 28466.t000004, 28521.t000003, 28521.t000004, 28532.t000001, 28532.t000002, 28550.t000001, 28554.t000001, 28555.t000001, 28555.t000002, 28591.t000001, 28596.t000001, 28609.t000001, 28629.t000009, 28658.t000001, 28658.t000002, 28675.t000002, 28678.t000001, 28694.t000030, 28702.t000001, 28702.t000002, 28714.t000001, 28714.t000002,
28738.t000001, 28740.t000001, 28740.t000002, 28740.t000003, 28751.t000001, 28753.t000004, 28756.t000001, 28756.t000002, 28756.t000003, 28761.t000003, 28768.t000002, 28768.t000004, 28791.t000001, 28791.t000002, 28791.t000003, 28842.t000009, 28842.t000010, 28858.t000001, 28858.t000002, 28889.t000002, 28901.t000003, 28920.t000002, 28920.t000003, 28935.t000002, 28944.t000002,
28944.t000003, 28944.t000004, 28944.t000005, 28953.t000003, 28959.t000001, 28959.t000005, 28961.t000001, 28962.t000006, 28964.t000003, 28966.t000006, 28993.t000001, 28996.t000001, 28996.t000003, 28998.t000002, 29004.t000002, 29017.t000001, 29017.t000002, 29026.t000001, 29026.t000002, 29029.t000006, 29031.t000004, 29031.t000005, 29033.t000002, 29033.t000003, 29033.t000004,
29056.t000002, 29056.t000004, 29056.t000005, 29071.t000003, 29071.t000004, 29096.t000004, 29100.t000003, 29132.t000001, 29133.t000001, 29138.t000002, 29162.t000002, 29164.t000001, 29164.t000002, 29164.t000003, 29180.t000001, 29207.t000001, 29232.t000001, 29232.t000002, 29236.t000001, 29264.t000001, 29271.t000001, 29271.t000002, 29315.t000001, 29315.t000003, 29317.t000001,
29317.t000003, 29330.t000001, 29330.t000002, 29330.t000003, 29351.t000002, 29385.t000002, 29392.t000001, 29392.t000002, 29404.t000002, 29411.t000001, 29411.t000002, 29434.t000002, 29443.t000006, 29443.t000007, 29588.t000008, 29597.t000003, 29625.t000003, 29625.t000018, 29630.t000033, 29634.t000016, 29636.t000007, 29647.t000026, 29648.t000039, 29656.t000021, 29676.t000059,
29681.t000009, 29687.t000020, 29692.t000012, 29711.t000006, 29726.t000150, 29739.t000096, 29745.t000009, 29749.t000003, 29758.t000040, 29776.t000016, 29777.t000010, 29813.t000033, 29827.t000123, 29830.t000014, 29836.t000012, 29842.t000086, 29883.t000008, 29883.t000009, 29883.t000046, 29889.t000086, 29889.t000132, 29889.t000133, 29904.t000066, 29904.t000098, 29908.t000046,
29908.t000057, 29908.t000152, 29908.t000218, 29912.t000120, 29912.t000227, 29912.t000276, 29912.t000310, 29921.t000001, 29921.t000002, 29929.t000205, 29950.t000068, 29983.t000100, 29983.t000175, 29983.t000176, 30021.t000001, 30025.t000013, 30025.t000030, 30032.t000018, 30072.t000013, 30074.t000085, 30076.t000116, 30076.t000243, 30076.t000269, 30093.t000008, 30098.t000011,
30099.t000054, 30111.t000044, 30114.t000022, 30115.t000073, 30128.t000107, 30128.t000121, 30128.t000221, 30128.t000462, 30131.t000066, 30131.t000100, 30131.t000398, 30133.t000001, 30138.t000219, 30142.t000007, 30147.t000135, 30147.t000260, 30147.t000438, 30147.t000701, 30147.t000707, 30157.t000023, 30169.t000395, 30170.t000159, 30170.t000367, 30170.t000550, 30174.t000032,
30174.t000039, 30174.t000317, 30174.t000451, 30174.t000507, 30180.t000035, 30190.t000268, 30204.t000097, 30217.t000002, 30226.t000003, 30240.t000001, 30246.t000001, 30265.t000002, 30267.t000001, 30274.t000001, 30284.t000001, 30301.t000002, 30302.t000001, 30313.t000001, 30316.t000001, 30324.t000001, 30324.t000002, 30336.t000001, 30352.t000002, 30354.t000001, 30359.t000002,
30373.t000002, 30375.t000001, 30377.t000002, 30421.t000001, 30444.t000001, 30444.t000002, 30450.t000001, 30455.t000001, 30455.t000002, 30463.t000001, 30487.t000001, 30487.t000003, 30493.t000002, 30506.t000001, 30521.t000002, 30525.t000001, 30549.t000001, 30560.t000001, 30563.t000001, 30589.t000001, 30598.t000001, 30598.t000002, 30604.t000001, 30607.t000001, 30607.t000002,
30633.t000002, 30656.t000002, 30658.t000001, 30658.t000002, 30674.t000001, 30683.t000002, 30685.t000002, 30725.t000001, 30726.t000002, 30730.t000002, 30733.t000001, 30734.t000001, 30735.t000002, 30737.t000001, 30739.t000001, 30748.t000001, 30751.t000001, 30773.t000001, 30773.t000002, 30779.t000002, 30784.t000002, 30799.t000001, 30799.t000002, 30804.t000001, 30818.t000001,
30828.t000001, 30830.t000001, 30833.t000001, 30847.t000001, 30848.t000001, 30850.t000001, 30863.t000002, 30870.t000001, 30892.t000001, 30892.t000002, 30893.t000001, 30901.t000001, 30903.t000001, 30912.t000001, 30912.t000002, 30925.t000002, 30927.t000001, 30929.t000001, 30931.t000001, 30935.t000002, 30936.t000002, 30937.t000001, 30938.t000002, 30959.t000001, 30969.t000001,
30986.t000001, 30992.t000001, 30994.t000001, 30998.t000001, 31009.t000001, 31009.t000002, 31034.t000001, 31036.t000002, 31047.t000001, 31062.t000001, 31063.t000001, 31063.t000002, 31083.t000003, 31089.t000001, 31089.t000002, 31099.t000001, 31101.t000001, 31101.t000002, 31102.t000001, 31102.t000002, 31107.t000002, 31112.t000001, 31118.t000001, 31127.t000002, 31129.t000002,
31136.t000002, 31136.t000003, 31141.t000001, 31171.t000001, 31179.t000001, 31179.t000002, 31184.t000001, 31185.t000001, 31200.t000001, 31210.t000002, 31218.t000001, 31222.t000002, 31230.t000001, 31235.t000002, 31236.t000001, 31256.t000001, 31279.t000001, 31282.t000001, 31293.t000002, 31301.t000001, 31315.t000001, 31317.t000001, 31331.t000001, 31335.t000003, 31339.t000002,
31343.t000001, 31343.t000002, 31349.t000001, 31351.t000001, 31358.t000001, 31374.t000001, 31375.t000001, 31375.t000002, 31379.t000001, 31387.t000001, 31388.t000001, 31391.t000001, 31394.t000001, 31403.t000001, 31419.t000001, 31422.t000001, 31422.t000002, 31471.t000002, 31491.t000001, 31495.t000001, 31508.t000002, 31513.t000001, 31561.t000001, 31562.t000002, 31563.t000001,
31565.t000001, 31587.t000001, 31600.t000001, 31601.t000001, 31603.t000001, 31610.t000001, 31618.t000003, 31630.t000001, 31632.t000002, 31641.t000002, 31655.t000001, 31681.t000001, 31681.t000002, 31691.t000001, 31699.t000001, 31709.t000001, 31711.t000001, 31726.t000001, 31730.t000001, 31730.t000002, 31730.t000003, 31742.t000001, 31743.t000002, 31745.t000003, 31814.t000001,
31820.t000001, 31825.t000001, 31825.t000002, 31864.t000001, 31864.t000002, 31867.t000001, 31890.t000001, 31894.t000001, 31894.t000002, 31902.t000001, 31910.t000001, 31948.t000001, 31960.t000001, 31960.t000002, 31973.t000002, 31988.t000001, 31995.t000001, 32013.t000002, 32031.t000001, 32058.t000001, 32074.t000002, 32082.t000001, 32094.t000001, 32094.t000002, 32108.t000001,
32143.t000001, 32151.t000001, 32151.t000002, 32152.t000001, 32152.t000003, 32164.t000002, 32171.t000001, 32180.t000001, 32194.t000001, 32209.t000002, 32226.t000002, 32252.t000001, 32263.t000001, 32263.t000002, 32269.t000001, 32276.t000002, 32284.t000001, 32291.t000001, 32291.t000002, 32299.t000001, 32300.t000001, 32301.t000001, 32319.t000001, 32369.t000001, 32381.t000002,
32383.t000001, 32464.t000001, 32479.t000001, 32492.t000001, 32506.t000001, 32531.t000001, 32531.t000002, 32535.t000001, 32556.t000001, 32563.t000001, 32564.t000002, 32566.t000001, 32596.t000001, 32603.t000001, 32604.t000001, 32616.t000001, 32622.t000001, 32625.t000001, 32630.t000001, 32656.t000001, 32665.t000001, 32739.t000001, 32742.t000001, 32749.t000002, 32759.t000001,
32769.t000001, 32769.t000002, 32775.t000002, 32780.t000001, 32791.t000001, 32810.t000002, 32815.t000001, 32825.t000001, 32832.t000001, 32843.t000001, 32857.t000001, 32870.t000002, 32885.t000002, 32885.t000003, 32887.t000001, 32887.t000002, 32891.t000001, 32892.t000001, 32892.t000002, 32949.t000002, 32965.t000001, 32999.t000001, 32999.t000002, 32999.t000003, 33001.t000002,
33010.t000002, 33018.t000001, 33053.t000001, 33053.t000002, 33060.t000001, 33097.t000002, 33100.t000002, 33123.t000001, 33161.t000002, 33165.t000001, 33210.t000002, 33220.t000001, 33259.t000001, 33267.t000001, 33281.t000001, 33312.t000002, 33323.t000002, 33349.t000002, 33353.t000001, 33382.t000001, 33388.t000001, 33390.t000001, 33405.t000001, 33407.t000002, 33412.t000002,
33429.t000002, 33429.t000003, 33432.t000001, 33450.t000001, 33451.t000003, 33464.t000002, 33474.t000001, 33507.t000001, 33510.t000001, 33516.t000002, 33521.t000002, 33521.t000003, 33526.t000002, 33527.t000002, 33537.t000002, 33543.t000001, 33549.t000001, 33563.t000001, 33569.t000001, 33580.t000001, 33584.t000003, 33612.t000001, 33623.t000002, 33645.t000001, 33655.t000002,
33656.t000001, 33674.t000002, 33698.t000001, 33748.t000001, 33748.t000002, 33749.t000001, 33753.t000002, 33786.t000001, 33794.t000002, 33804.t000001, 33806.t000001, 33821.t000002, 33821.t000003, 33823.t000001, 33823.t000002, 33830.t000001, 33847.t000001, 33847.t000002, 33878.t000001, 33878.t000002, 33925.t000001, 33938.t000002, 33956.t000001, 33958.t000002, 33958.t000003,
33960.t000003, 33983.t000001, 33987.t000001, 34013.t000002, 34023.t000001, 34035.t000001, 34040.t000001, 34040.t000002, 34092.t000002, 34122.t000001, 34132.t000002, 34153.t000001, 34172.t000003, 34177.t000001, 34225.t000001, 34238.t000001, 34254.t000002, 34254.t000003, 34259.t000002, 34270.t000001, 34299.t000001, 34304.t000001, 34323.t000001, 34340.t000002, 34343.t000001,
34382.t000001, 34382.t000002, 34387.t000001, 34387.t000002, 34403.t000001, 34403.t000002, 34416.t000001, 34424.t000002, 34439.t000002, 34453.t000002, 34462.t000001, 34462.t000002, 34472.t000001, 34472.t000002, 34488.t000001, 34495.t000001, 34529.t000001, 34542.t000001, 34550.t000002, 34589.t000001, 34589.t000002, 34595.t000001, 34595.t000002, 34605.t000001, 34605.t000002,
34610.t000001, 34627.t000003, 34632.t000001, 34637.t000002, 34637.t000003, 34650.t000001, 34657.t000001, 34658.t000001, 34675.t000001, 34675.t000002, 34677.t000002, 34677.t000003, 34714.t000001, 34714.t000002, 34714.t000003, 34719.t000001, 34730.t000002, 34734.t000002, 34734.t000003, 34735.t000002, 34735.t000003, 34741.t000001, 34763.t000001, 34785.t000001, 34796.t000002,
34811.t000001, 34811.t000002, 34823.t000002, 34826.t000002, 34832.t000002, 34837.t000002, 34852.t000001, 34852.t000002, 34875.t000001, 34880.t000001, 34884.t000001, 34885.t000001, 34894.t000001, 34894.t000002, 34899.t000001, 34900.t000002, 34920.t000002, 34921.t000002, 34947.t000002, 34973.t000001, 34985.t000002, 34987.t000001, 34996.t000001, 35002.t000001, 35002.t000002,
35005.t000001, 35013.t000002, 35014.t000001, 35043.t000002, 35066.t000001, 35081.t000001, 35088.t000001, 35088.t000002, 35096.t000001, 35107.t000001, 35107.t000002, 35174.t000001, 35174.t000002, 35196.t000002, 35203.t000001, 35209.t000001, 35209.t000002, 35225.t000001, 35249.t000001, 35261.t000002, 35272.t000001, 35286.t000002, 35293.t000001, 35316.t000001, 35318.t000001,
35328.t000001, 35331.t000001, 35351.t000001, 35386.t000001, 35395.t000001, 35404.t000001, 35429.t000001, 35462.t000001, 35462.t000002, 35464.t000001, 35464.t000002, 35473.t000001, 35486.t000003, 35486.t000004, 35492.t000001, 35498.t000002, 35518.t000001, 35522.t000001, 35534.t000001, 35543.t000001, 35547.t000002, 35585.t000001, 35618.t000001, 35620.t000002, 35628.t000001,
35636.t000001, 35645.t000001, 35645.t000002, 35646.t000001, 35654.t000001, 35670.t000001, 35681.t000002, 35690.t000001, 35746.t000002, 35751.t000002, 35753.t000001, 35782.t000001, 35793.t000001, 35805.t000001, 35805.t000002, 35826.t000001, 35852.t000001, 35853.t000001, 35853.t000002, 35870.t000002, 35880.t000002, 35899.t000002, 35902.t000001, 35909.t000001, 35920.t000001,
35932.t000002, 35944.t000001, 35950.t000001, 35950.t000002, 35954.t000001, 35973.t000001, 35980.t000001, 35992.t000001, 36019.t000003, 36028.t000001, 36028.t000002, 36046.t000001, 36072.t000001, 36097.t000001, 36102.t000002, 36109.t000001, 36116.t000001, 36128.t000001, 36138.t000002, 36246.t000001, 36395.t000001, 36395.t000002, 36421.t000001, 36421.t000002, 36534.t000001,
36596.t000001, 36766.t000001, 36831.t000001, 36989.t000001, 37151.t000001, 37151.t000002, 37151.t000003, 37274.t000001, 37325.t000001, 37444.t000001, 37444.t000002, 37564.t000001, 37564.t000002, 37576.t000001, 37586.t000001, 37587.t000001, 37684.t000001, 37750.t000002, 37768.t000001, 37773.t000001, 37799.t000001, 37799.t000002, 37864.t000001, 37964.t000001, 38030.t000001,
38088.t000001, 38205.t000001, 38207.t000001, 38271.t000001, 38404.t000002, 38420.t000001, 38583.t000001, 38705.t000001, 38841.t000002, 39021.t000001, 39047.t000001, 39090.t000001, 39111.t000001, 39114.t000002, 39567.t000002, 39576.t000001, 39767.t000001, 39802.t000001, 39802.t000002, 39803.t000001, 39803.t000002, 39952.t000001, 40185.t000001, 40233.t000001, 40233.t000002,
40360.t000001, 40360.t000003, 40455.t000001, 40586.t000001, 40751.t000001, 40751.t000002, 40772.t000001, 40772.t000003, 40835.t000001, 40922.t000001, 40987.t000002, 41055.t000001, 41056.t000001, 41255.t000001, 41347.t000001, 41347.t000002, 41369.t000001, 41420.t000001, 41498.t000002, 41666.t000002, 41713.t000001, 41716.t000002, 41777.t000002, 41905.t000001, 41973.t000002,
42033.t000001, 42075.t000001, 42091.t000001, 42337.t000001, 42364.t000001, 42364.t000002, 42365.t000001, 42494.t000001, 42533.t000001, 42632.t000001, 42682.t000001, 42964.t000001, 42986.t000001, 42993.t000002, 42993.t000003, 43108.t000001, 43144.t000002, 43345.t000001, 43638.t000002, 44001.t000002, 44011.t000001, 44011.t000002, 44090.t000002, 44154.t000001, 44360.t000001,
44381.t000001, 44451.t000001, 44525.t000003, 44546.t000002, 44572.t000001, 44599.t000001, 44638.t000001, 44638.t000003, 44673.t000002, 44684.t000001, 44684.t000002, 44773.t000002, 44776.t000001, 44777.t000001, 44852.t000002, 45030.t000001, 45136.t000001, 45136.t000002, 45138.t000001, 45140.t000001, 45147.t000001, 45150.t000002, 45277.t000001, 45358.t000001, 45487.t000001,
45572.t000001, 45655.t000001, 45655.t000002, 45681.t000002, 45878.t000001, 46037.t000001, 46083.t000001, 46351.t000001, 46369.t000002, 46385.t000001, 46385.t000003, 46680.t000001, 46758.t000001, 46781.t000001, 46805.t000001, 46884.t000001, 46950.t000001, 47019.t000002, 47147.t000002, 47221.t000001, 47395.t000001, 47455.t000001, 47455.t000002, 47630.t000001, 47807.t000001,
47831.t000001, 47909.t000002, 47913.t000001, 47913.t000002, 48072.t000001, 48123.t000001, 48142.t000001, 48215.t000002, 48267.t000001, 48267.t000002, 48309.t000001, 48423.t000001, 48657.t000001, 48817.t000001, 48992.t000002, 49196.t000001, 49261.t000001, 49364.t000001, 49364.t000002, 49437.t000001, 49530.t000002, 49539.t000001, 49549.t000001, 49549.t000003, 49792.t000002,
49854.t000001, 49854.t000002, 49854.t000003, 49961.t000002, 50021.t000002, 50029.t000001, 50130.t000002, 50182.t000001, 50224.t000001, 50229.t000001, 50270.t000001, 50352.t000002, 50435.t000001, 50507.t000001, 50514.t000001, 50526.t000001, 50526.t000002, 50636.t000001, 50794.t000001, 50826.t000002, 50857.t000001, 50873.t000002, 50883.t000001, 50960.t000001, 50975.t000002,
50984.t000001, 50997.t000001, 51000.t000001, 51078.t000002, 51106.t000001, 51106.t000002, 51171.t000001, 51228.t000002, 51233.t000001, 51313.t000001, 51359.t000001, 51398.t000001, 51430.t000002, 51433.t000002, 51433.t000003, 51448.t000002, 51482.t000001, 51499.t000001, 51543.t000001, 51620.t000002, 51653.t000001, 51705.t000001, 51722.t000001, 52034.t000001, 52132.t000001,
52154.t000001, 52272.t000001, 52297.t000001, 52297.t000002, 52391.t000001, 52584.t000001, 52611.t000001, 52611.t000002, 52652.t000001, 52677.t000001, 52677.t000002, 52703.t000002, 52719.t000001, 52755.t000001, 52898.t000001, 52913.t000001, 52947.t000001, 52963.t000002, 52997.t000001, 53030.t000002, 53229.t000001, 53638.t000001, 53704.t000001, 53704.t000002, 53756.t000001,
53882.t000001, 53916.t000002, 54049.t000001, 54067.t000002, 54110.t000001, 54151.t000001, 54165.t000001, 54206.t000001, 54206.t000002, 54588.t000001, 54757.t000002, 54962.t000001, 54962.t000002, 55024.t000001, 55040.t000002, 55084.t000002, 55098.t000001, 55175.t000001, 55201.t000001, 55412.t000001, 55436.t000001, 55481.t000001, 55481.t000002, 55526.t000001, 55542.t000001,
55556.t000002, 55621.t000002, 55693.t000002, 55794.t000001, 55794.t000002, 55831.t000001, 55936.t000001, 55945.t000001, 55978.t000001, 55978.t000002, 55994.t000001, 56001.t000001, 56141.t000001, 56166.t000001, 56178.t000001, 56393.t000002, 56417.t000001, 56427.t000001, 56498.t000001, 56612.t000002, 56647.t000002, 56774.t000001, 56791.t000002, 56848.t000001, 56853.t000002,
56923.t000002, 56958.t000001, 57148.t000001, 57225.t000001, 57322.t000001, 57372.t000001, 57372.t000002, 57411.t000002, 57653.t000001, 57773.t000001, 57796.t000001, 57886.t000001, 58113.t000001, 58113.t000002, 58219.t000002, 58363.t000002, 58392.t000001, 58645.t000001, 58811.t000001, 58829.t000002, 58857.t000001, 58868.t000001, 58886.t000002, 58888.t000002, 58916.t000001,
58916.t000002, 58996.t000001, 59026.t000001, 59152.t000001, 59152.t000002, 59248.t000001, 59263.t000001, 59362.t000002, 59403.t000002, 59435.t000001, 59458.t000002, 59552.t000001, 59552.t000002, 59657.t000001, 59806.t000001, 59962.t000001, 60098.t000001, 60098.t000002, 60103.t000001, 60103.t000002, 60128.t000002, 60170.t000001, 60222.t000001, 60395.t000001, 60395.t000002

Regulon: 29613.t000015 targets
